# Chloroalkane and chloroalkene degradation - Blastococcus montanus
KEGG pathway bmon00625
Organism: Blastococcus montanus (Prokaryotes > Bacteria > Actinomycetota > Blastococcus)
The steps and any description are KEGG's general ones. This genome's genes are matched to them by orthology.
Only part of this genome's gene assignments is listed here.
Class: Metabolism > Xenobiotics biodegradation and metabolism

## Reactions
1,2-Dichloroethane => 2-Chloroethanol. 1,2-Dichloroethane + H2O <=> 2-Chloroethanol + Hydrochloric acid (R05284, EC 3.8.1.5). Catalysed by haloalkane dehalogenase: ABDB74_00475.
Chloroacetaldehyde => Chloroacetic acid. Chloroacetaldehyde + NAD+ + H2O <=> Chloroacetic acid + NADH + H+ (R05286, EC 1.2.1.3). Catalysed by aldehyde dehydrogenase (NAD+): ABDB74_17520.
Chloroacetic acid => Glycolate. Chloroacetic acid + H2O <=> Glycolate + Hydrochloric acid (R05287, EC 3.8.1.2). Catalysed by 2-haloacid dehalogenase: ABDB74_03515.
trans-1,3-Dichloropropene => trans-3-Chloro-2-propene-1-ol. trans-1,3-Dichloropropene + H2O <=> trans-3-Chloro-2-propene-1-ol + Hydrochloric acid (R05367, EC 3.8.1.5). Catalysed by haloalkane dehalogenase: ABDB74_00475.
trans-3-Chloroallyl aldehyde => trans-3-Chloroacrylic acid. trans-3-Chloroallyl aldehyde + H2O <=> trans-3-Chloroacrylic acid + 2 H+ (R05237, EC 1.2.1.3). Catalysed by aldehyde dehydrogenase (NAD+): ABDB74_17520.
cis-1,3-Dichloropropene => cis-3-Chloro-2-propene-1-ol. cis-1,3-Dichloropropene + H2O <=> cis-3-Chloro-2-propene-1-ol + Hydrochloric acid (R05368, EC 3.8.1.5). Catalysed by haloalkane dehalogenase: ABDB74_00475.
cis-3-Chloroallyl aldehyde => cis-3-Chloroacrylic acid. cis-3-Chloroallyl aldehyde + H2O <=> cis-3-Chloroacrylic acid + 2 H+ (R05238, EC 1.2.1.3). Catalysed by aldehyde dehydrogenase (NAD+): ABDB74_17520.
